MapMan bin: Carbohydrate metabolism > nucleotide sugar biosynthesis > UDP-D-glucuronic acid biosynthesis > myo-inositol oxidation pathway (MIOP) > D-glucuronic acid kinase
Species: Olea europaea
Database: MapMan bin assignment (PLAZA 5.0)
Identifier: 3.13.3.2.2
Parent bin: Carbohydrate metabolism > nucleotide sugar biosynthesis > UDP-D-glucuronic acid biosynthesis > myo-inositol oxidation pathway (MIOP)

Genes assigned to this bin (2):
- Oeu018151.1
- Oeu033729.3
